AGORA2 Intestinimonas butyriciproducens SRB 521 5 I: Fatty acid synthesis (part 2 of 2)
Organism: Intestinimonas butyriciproducens SRB 521 5 I
106 reactions and 28 genes.
Reactions are grouped by the subsystem they have in other AGORA2 strains.

53. 15-methyl-3-hydroxy-hexa-decanoyl-ACP hydro-lyase, EC 4.2.1.59
   15-methyl-3-hydroxy-hexa-decanoyl-ACP → 15-methyl-trans-hexa-dec-2-enoyl-ACP + H2O  (cytoplasm)
   MetaNetX MNXR27680

54. 15mtpalm2eACP[c][e]:nad[c]P+ oxidoreductase (A-specific), EC 1.3.1.10
   15-methyl-trans-hexa-dec-2-enoyl-ACP + H+ + NADPH → 15-methyl-hexa-decanoyl-ACP + NADP+  (cytoplasm)
   MetaNetX MNXR27681

55. 3-oxoacyl-[acyl-carrier-protein] synthase (n-C12:0), EC 2.3.1.41
   Decanoyl-ACP (n-C10:0ACP) + H+ + Malonyl-[acyl-carrier protein] → 3-Oxododecanoyl-[acyl-carrier protein] + acyl carrier protein + CO2  (cytoplasm)
   Genes: Intestinimonas_butyriciproducens_SRB_521_5_I__.RAST.CDS.973 and Intestinimonas_butyriciproducens_SRB_521_5_I__.RAST.CDS.977
   MetaNetX MNXR81381

56. 3-oxoacyl-[acyl-carrier-protein] reductase (n-C12:0), EC 1.1.1.100
   3-Oxododecanoyl-[acyl-carrier protein] + H+ + NADPH ⇌ (R)-3-Hydroxydodecanoyl-[acyl-carrier protein] + NADP+  (cytoplasm)
   Genes: Intestinimonas_butyriciproducens_SRB_521_5_I__.RAST.CDS.2576 or Intestinimonas_butyriciproducens_SRB_521_5_I__.RAST.CDS.1002 or Intestinimonas_butyriciproducens_SRB_521_5_I__.RAST.CDS.976 or Intestinimonas_butyriciproducens_SRB_521_5_I__.RAST.CDS.375 or Intestinimonas_butyriciproducens_SRB_521_5_I__.RAST.CDS.1961 or Intestinimonas_butyriciproducens_SRB_521_5_I__.RAST.CDS.200
   MetaNetX MNXR68184

57. 12-methyl-tridecanoyl-ACPmalonyl-[acyl-carrier-protein] C-acyltransferase (decarboxylating), EC 2.3.1.41
   12-methyl-tridecanoyl-ACP + H+ + Malonyl-[acyl-carrier protein] → 14-methyl-3-oxo-pentadecanoyl-ACP + acyl carrier protein + CO2  (cytoplasm)
   Genes: Intestinimonas_butyriciproducens_SRB_521_5_I__.RAST.CDS.977 and Intestinimonas_butyriciproducens_SRB_521_5_I__.RAST.CDS.973
   MetaNetX MNXR47573

58. 14-methyl-3-oxo-pentadecanoyl-ACPNADP+ oxidoreductase, EC 1.1.1.100
   14-methyl-3-oxo-pentadecanoyl-ACP + H+ + NADPH ⇌ 14-methyl-3-hydroxy-pentadecanoyl-ACP + NADP+  (cytoplasm)
   Genes: Intestinimonas_butyriciproducens_SRB_521_5_I__.RAST.CDS.200 or Intestinimonas_butyriciproducens_SRB_521_5_I__.RAST.CDS.1002 or Intestinimonas_butyriciproducens_SRB_521_5_I__.RAST.CDS.2576 or Intestinimonas_butyriciproducens_SRB_521_5_I__.RAST.CDS.375 or Intestinimonas_butyriciproducens_SRB_521_5_I__.RAST.CDS.1961 or Intestinimonas_butyriciproducens_SRB_521_5_I__.RAST.CDS.976
   MetaNetX MNXR27704

59. 3-oxoacyl-[acyl-carrier-protein] synthase (n-C16:0), EC 2.3.1.41
   H+ + Malonyl-[acyl-carrier protein] + Myristoyl-ACP (n-C14:0ACP) → 3-Oxohexadecanoyl-[acyl-carrier protein] + acyl carrier protein + CO2  (cytoplasm)
   Genes: Intestinimonas_butyriciproducens_SRB_521_5_I__.RAST.CDS.977 and Intestinimonas_butyriciproducens_SRB_521_5_I__.RAST.CDS.973
   MetaNetX MNXR81383

60. 3-oxoacyl-[acyl-carrier-protein] reductase (n-C16:0), EC 1.1.1.100
   3-Oxohexadecanoyl-[acyl-carrier protein] + H+ + NADPH ⇌ R-3-hydroxypalmitoyl-[acyl-carrier protein] + NADP+  (cytoplasm)
   Genes: Intestinimonas_butyriciproducens_SRB_521_5_I__.RAST.CDS.375 or Intestinimonas_butyriciproducens_SRB_521_5_I__.RAST.CDS.1961 or Intestinimonas_butyriciproducens_SRB_521_5_I__.RAST.CDS.976 or Intestinimonas_butyriciproducens_SRB_521_5_I__.RAST.CDS.1002 or Intestinimonas_butyriciproducens_SRB_521_5_I__.RAST.CDS.2576 or Intestinimonas_butyriciproducens_SRB_521_5_I__.RAST.CDS.200
   MetaNetX MNXR68186

61. 3-oxoacyl-[acyl-carrier-protein] synthase (n-C18:0), EC 2.3.1.41
   H+ + Malonyl-[acyl-carrier protein] + Palmitoyl-ACP (n-C16:0ACP) → 3-Oxooctadecanoyl-[acyl-carrier protein] + acyl carrier protein + CO2  (cytoplasm)
   Genes: Intestinimonas_butyriciproducens_SRB_521_5_I__.RAST.CDS.973 and Intestinimonas_butyriciproducens_SRB_521_5_I__.RAST.CDS.977
   MetaNetX MNXR79893

62. 3-oxoacyl-[acyl-carrier-protein] reductase (n-C18:0), EC 1.1.1.100
   3-Oxooctadecanoyl-[acyl-carrier protein] + H+ + NADPH ⇌ (R)-3-Hydroxyoctadecanoyl-[acyl-carrier protein] + NADP+  (cytoplasm)
   Genes: Intestinimonas_butyriciproducens_SRB_521_5_I__.RAST.CDS.200 or Intestinimonas_butyriciproducens_SRB_521_5_I__.RAST.CDS.976 or Intestinimonas_butyriciproducens_SRB_521_5_I__.RAST.CDS.1961 or Intestinimonas_butyriciproducens_SRB_521_5_I__.RAST.CDS.375 or Intestinimonas_butyriciproducens_SRB_521_5_I__.RAST.CDS.2576 or Intestinimonas_butyriciproducens_SRB_521_5_I__.RAST.CDS.1002
   MetaNetX MNXR27735

63. 2-methylpropionyl-ACPmalonyl-[acyl-carrier-protein] C-acyltransferase (decarboxylating), EC 2.3.1.41
   2-methylpropionyl-ACP,isobutyryl-ACP + H+ + Malonyl-[acyl-carrier protein] → 4-methyl-3-oxo-pentanoyl-ACP + acyl carrier protein + CO2  (cytoplasm)
   Genes: Intestinimonas_butyriciproducens_SRB_521_5_I__.RAST.CDS.977 and Intestinimonas_butyriciproducens_SRB_521_5_I__.RAST.CDS.973
   MetaNetX MNXR47568

64. 4-methyl-3-oxo-pentanoyl-ACPNADP+ oxidoreductase, EC 1.1.1.100
   4-methyl-3-oxo-pentanoyl-ACP + H+ + NADPH ⇌ 4-methyl-3-hydroxy-pentanoyl-ACP + NADP+  (cytoplasm)
   Genes: Intestinimonas_butyriciproducens_SRB_521_5_I__.RAST.CDS.1002 or Intestinimonas_butyriciproducens_SRB_521_5_I__.RAST.CDS.2576 or Intestinimonas_butyriciproducens_SRB_521_5_I__.RAST.CDS.1961 or Intestinimonas_butyriciproducens_SRB_521_5_I__.RAST.CDS.375 or Intestinimonas_butyriciproducens_SRB_521_5_I__.RAST.CDS.976 or Intestinimonas_butyriciproducens_SRB_521_5_I__.RAST.CDS.200
   MetaNetX MNXR27684

65. 3-methylbutanoyl-ACPmalonyl-[acyl-carrier-protein] C-acyltransferase (decarboxylating), EC 2.3.1.41
   3-methylbutanoyl-ACP,isovaleryl-ACP + H+ + Malonyl-[acyl-carrier protein] → 5-methyl-3-oxo-hexanoyl-ACP + acyl carrier protein + CO2  (cytoplasm)
   Genes: Intestinimonas_butyriciproducens_SRB_521_5_I__.RAST.CDS.973 and Intestinimonas_butyriciproducens_SRB_521_5_I__.RAST.CDS.977
   MetaNetX MNXR47561

66. 5-methyl-3-oxo-hexanoyl-ACPNADP+ oxidoreductase, EC 1.1.1.100
   5-methyl-3-oxo-hexanoyl-ACP + H+ + NADPH ⇌ 5-methyl-3-hydroxy-hexanoyl-ACP + NADP+  (cytoplasm)
   Genes: Intestinimonas_butyriciproducens_SRB_521_5_I__.RAST.CDS.200 or Intestinimonas_butyriciproducens_SRB_521_5_I__.RAST.CDS.2576 or Intestinimonas_butyriciproducens_SRB_521_5_I__.RAST.CDS.1002 or Intestinimonas_butyriciproducens_SRB_521_5_I__.RAST.CDS.976 or Intestinimonas_butyriciproducens_SRB_521_5_I__.RAST.CDS.375 or Intestinimonas_butyriciproducens_SRB_521_5_I__.RAST.CDS.1961
   MetaNetX MNXR27659

67. 5-methyl-3-hydroxy-hexanoyl-ACP hydro-lyase, EC 4.2.1.59
   5-methyl-3-hydroxy-hexanoyl-ACP → 5-methyl-trans-hex-2-enoyl-ACP + H2O  (cytoplasm)
   MetaNetX MNXR27660

68. 5mthex2eACP[c][e]:nad[c]P+ oxidoreductase (A-specific), EC 1.3.1.10
   5-methyl-trans-hex-2-enoyl-ACP + H+ + NADPH → 5-methyl-hexanoyl-ACP + NADP+  (cytoplasm)
   MetaNetX MNXR27661

69. 5-methyl-hexanoyl-ACPmalonyl-[acyl-carrier-protein] C-acyltransferase (decarboxylating), EC 2.3.1.41
   5-methyl-hexanoyl-ACP + H+ + Malonyl-[acyl-carrier protein] → 7-methyl-3-oxo-octanoyl-ACP + acyl carrier protein + CO2  (cytoplasm)
   Genes: Intestinimonas_butyriciproducens_SRB_521_5_I__.RAST.CDS.973 and Intestinimonas_butyriciproducens_SRB_521_5_I__.RAST.CDS.977
   MetaNetX MNXR47562

70. 7-methyl-3-oxo-octanoyl-ACPNADP+ oxidoreductase, EC 1.1.1.100
   7-methyl-3-oxo-octanoyl-ACP + H+ + NADPH ⇌ 7-methyl-3-hydroxy-octanoyl-ACP + NADP+  (cytoplasm)
   Genes: Intestinimonas_butyriciproducens_SRB_521_5_I__.RAST.CDS.976 or Intestinimonas_butyriciproducens_SRB_521_5_I__.RAST.CDS.1961 or Intestinimonas_butyriciproducens_SRB_521_5_I__.RAST.CDS.375 or Intestinimonas_butyriciproducens_SRB_521_5_I__.RAST.CDS.2576 or Intestinimonas_butyriciproducens_SRB_521_5_I__.RAST.CDS.1002 or Intestinimonas_butyriciproducens_SRB_521_5_I__.RAST.CDS.200
   MetaNetX MNXR27663

71. 7-methyl-3-hydroxy-octanoyl-ACP hydro-lyase, EC 4.2.1.59
   7-methyl-3-hydroxy-octanoyl-ACP → 7-methyl-trans-oct-2-enoyl-ACP + H2O  (cytoplasm)
   MetaNetX MNXR27664

72. 7mtoct2eACP[c][e]:nad[c]P+ oxidoreductase (A-specific), EC 1.3.1.10
   7-methyl-trans-oct-2-enoyl-ACP + H+ + NADPH → 7-methyl-octanoyl-ACP + NADP+  (cytoplasm)
   MetaNetX MNXR27665

73. 7-methyl-octanoyl-ACPmalonyl-[acyl-carrier-protein] C-acyltransferase (decarboxylating), EC 2.3.1.41
   7-methyl-octanoyl-ACP + H+ + Malonyl-[acyl-carrier protein] → 9-methyl-3-oxo-decanoyl-ACP + acyl carrier protein + CO2  (cytoplasm)
   Genes: Intestinimonas_butyriciproducens_SRB_521_5_I__.RAST.CDS.977 and Intestinimonas_butyriciproducens_SRB_521_5_I__.RAST.CDS.973
   MetaNetX MNXR47563

74. 9-methyl-3-oxo-decanoyl-ACPNADP+ oxidoreductase, EC 1.1.1.100
   9-methyl-3-oxo-decanoyl-ACP + H+ + NADPH ⇌ 9-methyl-3-hydroxy-decanoyl-ACP + NADP+  (cytoplasm)
   Genes: Intestinimonas_butyriciproducens_SRB_521_5_I__.RAST.CDS.200 or Intestinimonas_butyriciproducens_SRB_521_5_I__.RAST.CDS.976 or Intestinimonas_butyriciproducens_SRB_521_5_I__.RAST.CDS.375 or Intestinimonas_butyriciproducens_SRB_521_5_I__.RAST.CDS.1961 or Intestinimonas_butyriciproducens_SRB_521_5_I__.RAST.CDS.2576 or Intestinimonas_butyriciproducens_SRB_521_5_I__.RAST.CDS.1002
   MetaNetX MNXR27667

75. 9-methyl-3-hydroxy-decanoyl-ACP hydro-lyase, EC 4.2.1.59
   9-methyl-3-hydroxy-decanoyl-ACP → 9-methyl-trans-dec-2-enoyl-ACP + H2O  (cytoplasm)
   MetaNetX MNXR27668

76. 9-methyl-trans-dec-2-enoyl-ACPNAD+ oxidoreductase (A-specific), EC 1.3.1.9
   9-methyl-trans-dec-2-enoyl-ACP + H+ + NADH → 9-methyl-decanoyl-ACP + NAD+  (cytoplasm)
   MetaNetX MNXR27715

77. 9-methyl-decanoyl-ACPmalonyl-[acyl-carrier-protein] C-acyltransferase (decarboxylating), EC 2.3.1.41
   9-methyl-decanoyl-ACP + H+ + Malonyl-[acyl-carrier protein] → 11-methyl-3-oxo-dodecanoyl-ACP + acyl carrier protein + CO2  (cytoplasm)
   Genes: Intestinimonas_butyriciproducens_SRB_521_5_I__.RAST.CDS.973 and Intestinimonas_butyriciproducens_SRB_521_5_I__.RAST.CDS.977
   MetaNetX MNXR47564

78. 11-methyl-3-oxo-dodecanoyl-ACPNADP+ oxidoreductase, EC 1.1.1.100
   11-methyl-3-oxo-dodecanoyl-ACP + H+ + NADPH ⇌ 11-methyl-3-hydroxy-dodecanoyl-ACP + NADP+  (cytoplasm)
   Genes: Intestinimonas_butyriciproducens_SRB_521_5_I__.RAST.CDS.200 or Intestinimonas_butyriciproducens_SRB_521_5_I__.RAST.CDS.2576 or Intestinimonas_butyriciproducens_SRB_521_5_I__.RAST.CDS.1002 or Intestinimonas_butyriciproducens_SRB_521_5_I__.RAST.CDS.976 or Intestinimonas_butyriciproducens_SRB_521_5_I__.RAST.CDS.1961 or Intestinimonas_butyriciproducens_SRB_521_5_I__.RAST.CDS.375
   MetaNetX MNXR27671

79. 11-methyl-3-hydroxy-dodecanoyl-ACP hydro-lyase, EC 4.2.1.59
   11-methyl-3-hydroxy-dodecanoyl-ACP → 11-methyl-trans-dodec-2-enoyl-ACP + H2O  (cytoplasm)
   MetaNetX MNXR27672

80. 11-methyl-trans-dodec-2-enoyl-ACPNAD+ oxidoreductase (A-specific), EC 1.3.1.9
   11-methyl-trans-dodec-2-enoyl-ACP + H+ + NADH → 11-methyl-dodecanoyl-ACP + NAD+  (cytoplasm)
   MetaNetX MNXR27716

81. 4-methyl-3-oxo-hexanoyl-ACPmalonyl-[acyl-carrier-protein] C-acyltransferase (decarboxylating), EC 2.3.1.41
   2-methylbutanoyl-ACP,2-methylbutyryl-ACP + H+ + Malonyl-[acyl-carrier protein] → 4-methyl-3-oxo-hexanoyl-ACP + acyl carrier protein + CO2  (cytoplasm)
   Genes: Intestinimonas_butyriciproducens_SRB_521_5_I__.RAST.CDS.973 and Intestinimonas_butyriciproducens_SRB_521_5_I__.RAST.CDS.977
   MetaNetX MNXR47554

82. 4-methyl-3-oxo-hexanoyl-ACPNADP+ oxidoreductase, EC 1.1.1.100
   4-methyl-3-oxo-hexanoyl-ACP + H+ + NADPH ⇌ 4-methyl-3-hydroxy-hexanoyl-ACP + NADP+  (cytoplasm)
   Genes: Intestinimonas_butyriciproducens_SRB_521_5_I__.RAST.CDS.200 or Intestinimonas_butyriciproducens_SRB_521_5_I__.RAST.CDS.1961 or Intestinimonas_butyriciproducens_SRB_521_5_I__.RAST.CDS.375 or Intestinimonas_butyriciproducens_SRB_521_5_I__.RAST.CDS.976 or Intestinimonas_butyriciproducens_SRB_521_5_I__.RAST.CDS.1002 or Intestinimonas_butyriciproducens_SRB_521_5_I__.RAST.CDS.2576
   MetaNetX MNXR27634

83. 4-methyl-3-hydroxy-hexanoyl-ACP hydro-lyase, EC 4.2.1.59
   4-methyl-3-hydroxy-hexanoyl-ACP → 4-methyl-trans-hex-2-enoyl-ACP + H2O  (cytoplasm)
   MetaNetX MNXR27635

84. 4mthex2eACP[c][e]:nad[c]P+ oxidoreductase (A-specific), EC 1.3.1.10
   4-methyl-trans-hex-2-enoyl-ACP + H+ + NADPH → 4-methyl-hexanoyl-ACP + NADP+  (cytoplasm)
   MetaNetX MNXR27636

85. 4-methyl-hexanoyl-ACPmalonyl-[acyl-carrier-protein] C-acyltransferase (decarboxylating), EC 2.3.1.41
   4-methyl-hexanoyl-ACP + H+ + Malonyl-[acyl-carrier protein] → 6-methyl-3-oxo-octanoyl-ACP + acyl carrier protein + CO2  (cytoplasm)
   Genes: Intestinimonas_butyriciproducens_SRB_521_5_I__.RAST.CDS.977 and Intestinimonas_butyriciproducens_SRB_521_5_I__.RAST.CDS.973
   MetaNetX MNXR47555

86. 6-methyl-3-oxo-octanoyl-ACPNADP+ oxidoreductase, EC 1.1.1.100
   6-methyl-3-oxo-octanoyl-ACP + H+ + NADPH ⇌ 6-methyl-3-hydroxy-octanoyl-ACP + NADP+  (cytoplasm)
   Genes: Intestinimonas_butyriciproducens_SRB_521_5_I__.RAST.CDS.375 or Intestinimonas_butyriciproducens_SRB_521_5_I__.RAST.CDS.1961 or Intestinimonas_butyriciproducens_SRB_521_5_I__.RAST.CDS.976 or Intestinimonas_butyriciproducens_SRB_521_5_I__.RAST.CDS.1002 or Intestinimonas_butyriciproducens_SRB_521_5_I__.RAST.CDS.2576 or Intestinimonas_butyriciproducens_SRB_521_5_I__.RAST.CDS.200
   MetaNetX MNXR27638

87. 6-methyl-3-hydroxy-octanoyl-ACP hydro-lyase, EC 4.2.1.59
   6-methyl-3-hydroxy-octanoyl-ACP → 6-methyl-trans-oct-2-enoyl-ACP + H2O  (cytoplasm)
   MetaNetX MNXR27639

88. 6-methyl-trans-oct-2-enoyl-ACPNAD+ oxidoreductase (A-specific), EC 1.3.1.9
   6-methyl-trans-oct-2-enoyl-ACP + H+ + NADH → 6-methyl-octanoyl-ACP + NAD+  (cytoplasm)
   MetaNetX MNXR27708

89. 6-methyl-octanoyl-ACPmalonyl-[acyl-carrier-protein] C-acyltransferase (decarboxylating), EC 2.3.1.41
   6-methyl-octanoyl-ACP + H+ + Malonyl-[acyl-carrier protein] → 8-methyl-3-oxo-decanoyl-ACP + acyl carrier protein + CO2  (cytoplasm)
   Genes: Intestinimonas_butyriciproducens_SRB_521_5_I__.RAST.CDS.977 and Intestinimonas_butyriciproducens_SRB_521_5_I__.RAST.CDS.973
   MetaNetX MNXR47556

90. 8-methyl-3-oxo-decanoyl-ACPNADP+ oxidoreductase, EC 1.1.1.100
   8-methyl-3-oxo-decanoyl-ACP + H+ + NADPH ⇌ 8-methyl-3-hydroxy-decanoyl-ACP + NADP+  (cytoplasm)
   Genes: Intestinimonas_butyriciproducens_SRB_521_5_I__.RAST.CDS.2576 or Intestinimonas_butyriciproducens_SRB_521_5_I__.RAST.CDS.1002 or Intestinimonas_butyriciproducens_SRB_521_5_I__.RAST.CDS.976 or Intestinimonas_butyriciproducens_SRB_521_5_I__.RAST.CDS.375 or Intestinimonas_butyriciproducens_SRB_521_5_I__.RAST.CDS.1961 or Intestinimonas_butyriciproducens_SRB_521_5_I__.RAST.CDS.200
   MetaNetX MNXR27642

91. 8-methyl-3-hydroxy-decanoyl-ACP hydro-lyase, EC 4.2.1.59
   8-methyl-3-hydroxy-decanoyl-ACP → 8-methyl-trans-dec-2-enoyl-ACP + H2O  (cytoplasm)
   MetaNetX MNXR27643

92. 8-methyl-trans-dec-2-enoyl-ACPNAD+ oxidoreductase (A-specific), EC 1.3.1.9
   8-methyl-trans-dec-2-enoyl-ACP + H+ + NADH → 8-methyl-decanoyl-ACP + NAD+  (cytoplasm)
   MetaNetX MNXR27709

93. 8-methyl-decanoyl-ACPmalonyl-[acyl-carrier-protein] C-acyltransferase (decarboxylating), EC 2.3.1.41
   8-methyl-decanoyl-ACP + H+ + Malonyl-[acyl-carrier protein] → 10-methyl-3-oxo-dodecanoyl-ACP + acyl carrier protein + CO2  (cytoplasm)
   Genes: Intestinimonas_butyriciproducens_SRB_521_5_I__.RAST.CDS.977 and Intestinimonas_butyriciproducens_SRB_521_5_I__.RAST.CDS.973
   MetaNetX MNXR47557

94. 10-methyl-3-oxo-dodecanoyl-ACPNADP+ oxidoreductase, EC 1.1.1.100
   10-methyl-3-oxo-dodecanoyl-ACP + H+ + NADPH ⇌ 10-methyl-3-hydroxy-dodecanoyl-ACP + NADP+  (cytoplasm)
   Genes: Intestinimonas_butyriciproducens_SRB_521_5_I__.RAST.CDS.375 or Intestinimonas_butyriciproducens_SRB_521_5_I__.RAST.CDS.1961 or Intestinimonas_butyriciproducens_SRB_521_5_I__.RAST.CDS.976 or Intestinimonas_butyriciproducens_SRB_521_5_I__.RAST.CDS.1002 or Intestinimonas_butyriciproducens_SRB_521_5_I__.RAST.CDS.2576 or Intestinimonas_butyriciproducens_SRB_521_5_I__.RAST.CDS.200
   MetaNetX MNXR27646

95. 4-methyl-pentanoyl-ACPmalonyl-[acyl-carrier-protein] C-acyltransferase (decarboxylating), EC 2.3.1.41
   4-methyl-pentanoyl-ACP + H+ + Malonyl-[acyl-carrier protein] → 6-methyl-3-oxo-heptanoyl-ACP + acyl carrier protein + CO2  (cytoplasm)
   Genes: Intestinimonas_butyriciproducens_SRB_521_5_I__.RAST.CDS.977 and Intestinimonas_butyriciproducens_SRB_521_5_I__.RAST.CDS.973
   MetaNetX MNXR47569

96. 6-methyl-3-oxo-heptanoyl-ACPNADP+ oxidoreductase, EC 1.1.1.100
   6-methyl-3-oxo-heptanoyl-ACP + H+ + NADPH ⇌ 6-methyl-3-hydroxy-heptanoyl-ACP + NADP+  (cytoplasm)
   Genes: Intestinimonas_butyriciproducens_SRB_521_5_I__.RAST.CDS.200 or Intestinimonas_butyriciproducens_SRB_521_5_I__.RAST.CDS.2576 or Intestinimonas_butyriciproducens_SRB_521_5_I__.RAST.CDS.1002 or Intestinimonas_butyriciproducens_SRB_521_5_I__.RAST.CDS.976 or Intestinimonas_butyriciproducens_SRB_521_5_I__.RAST.CDS.375 or Intestinimonas_butyriciproducens_SRB_521_5_I__.RAST.CDS.1961
   MetaNetX MNXR27688

97. 3-oxoacyl-[acyl-carrier-protein] synthase (n-C6:0), EC 2.3.1.41
   Butyryl-ACP (n-C4:0ACP) + H+ + Malonyl-[acyl-carrier protein] → 3-Oxohexanoyl-[acyl-carrier protein] + acyl carrier protein + CO2  (cytoplasm)
   Genes: Intestinimonas_butyriciproducens_SRB_521_5_I__.RAST.CDS.973 and Intestinimonas_butyriciproducens_SRB_521_5_I__.RAST.CDS.977
   MetaNetX MNXR81385

98. 3-oxoacyl-[acyl-carrier-protein] reductase (n-C6:0), EC 1.1.1.100
   3-Oxohexanoyl-[acyl-carrier protein] + H+ + NADPH ⇌ (R)-3-Hydroxyhexanoyl-[acyl-carrier protein] + NADP+  (cytoplasm)
   Genes: Intestinimonas_butyriciproducens_SRB_521_5_I__.RAST.CDS.2576 or Intestinimonas_butyriciproducens_SRB_521_5_I__.RAST.CDS.1002 or Intestinimonas_butyriciproducens_SRB_521_5_I__.RAST.CDS.976 or Intestinimonas_butyriciproducens_SRB_521_5_I__.RAST.CDS.1961 or Intestinimonas_butyriciproducens_SRB_521_5_I__.RAST.CDS.375 or Intestinimonas_butyriciproducens_SRB_521_5_I__.RAST.CDS.200
   MetaNetX MNXR68190

99. 6-methyl-heptanoyl-ACPmalonyl-[acyl-carrier-protein] C-acyltransferase (decarboxylating), EC 2.3.1.41
   6-methyl-heptanoyl-ACP + H+ + Malonyl-[acyl-carrier protein] → 8-methyl-3-oxo-nonanoyl-ACP + acyl carrier protein + CO2  (cytoplasm)
   Genes: Intestinimonas_butyriciproducens_SRB_521_5_I__.RAST.CDS.977 and Intestinimonas_butyriciproducens_SRB_521_5_I__.RAST.CDS.973
   MetaNetX MNXR47570

100. 8-methyl-3-oxo-nonanoyl-ACPNADP+ oxidoreductase, EC 1.1.1.100
   8-methyl-3-oxo-nonanoyl-ACP + H+ + NADPH ⇌ 8-methyl-3-hydroxy-nonanoyl-ACP + NADP+  (cytoplasm)
   Genes: Intestinimonas_butyriciproducens_SRB_521_5_I__.RAST.CDS.200 or Intestinimonas_butyriciproducens_SRB_521_5_I__.RAST.CDS.1002 or Intestinimonas_butyriciproducens_SRB_521_5_I__.RAST.CDS.2576 or Intestinimonas_butyriciproducens_SRB_521_5_I__.RAST.CDS.1961 or Intestinimonas_butyriciproducens_SRB_521_5_I__.RAST.CDS.375 or Intestinimonas_butyriciproducens_SRB_521_5_I__.RAST.CDS.976
   MetaNetX MNXR27692

101. 3-oxoacyl-[acyl-carrier-protein] synthase (n-C8:0), EC 2.3.1.41
   H+ + Hexanoyl-ACP (n-C6:0ACP) + Malonyl-[acyl-carrier protein] → 3-Oxooctanoyl-[acyl-carrier protein] + acyl carrier protein + CO2  (cytoplasm)
   Genes: Intestinimonas_butyriciproducens_SRB_521_5_I__.RAST.CDS.973 and Intestinimonas_butyriciproducens_SRB_521_5_I__.RAST.CDS.977
   MetaNetX MNXR81386

102. 3-oxoacyl-[acyl-carrier-protein] reductase (n-C8:0), EC 1.1.1.100
   3-Oxooctanoyl-[acyl-carrier protein] + H+ + NADPH ⇌ (R)-3-Hydroxyoctanoyl-[acyl-carrier protein] + NADP+  (cytoplasm)
   Genes: Intestinimonas_butyriciproducens_SRB_521_5_I__.RAST.CDS.1002 or Intestinimonas_butyriciproducens_SRB_521_5_I__.RAST.CDS.2576 or Intestinimonas_butyriciproducens_SRB_521_5_I__.RAST.CDS.1961 or Intestinimonas_butyriciproducens_SRB_521_5_I__.RAST.CDS.375 or Intestinimonas_butyriciproducens_SRB_521_5_I__.RAST.CDS.976 or Intestinimonas_butyriciproducens_SRB_521_5_I__.RAST.CDS.200
   MetaNetX MNXR68191

103. 8-methyl-nonanoyl-ACPmalonyl-[acyl-carrier-protein] C-acyltransferase (decarboxylating), EC 2.3.1.41
   8-methyl-nonanoyl-ACP + H+ + Malonyl-[acyl-carrier protein] → 10-methyl-3-oxo-undecanoyl-ACP + acyl carrier protein + CO2  (cytoplasm)
   Genes: Intestinimonas_butyriciproducens_SRB_521_5_I__.RAST.CDS.973 and Intestinimonas_butyriciproducens_SRB_521_5_I__.RAST.CDS.977
   MetaNetX MNXR47571

104. 10-methyl-3-oxo-undecanoyl-ACPNADP+ oxidoreductase, EC 1.1.1.100
   10-methyl-3-oxo-undecanoyl-ACP + H+ + NADPH ⇌ 10-methyl-3-hydroxy-undecanoyl-ACP + NADP+  (cytoplasm)
   Genes: Intestinimonas_butyriciproducens_SRB_521_5_I__.RAST.CDS.1961 or Intestinimonas_butyriciproducens_SRB_521_5_I__.RAST.CDS.375 or Intestinimonas_butyriciproducens_SRB_521_5_I__.RAST.CDS.976 or Intestinimonas_butyriciproducens_SRB_521_5_I__.RAST.CDS.1002 or Intestinimonas_butyriciproducens_SRB_521_5_I__.RAST.CDS.2576 or Intestinimonas_butyriciproducens_SRB_521_5_I__.RAST.CDS.200
   MetaNetX MNXR27696

105. beta-ketoacyl-ACP synthase, EC 2.3.1.41
   Acetyl-ACP + H+ + Malonyl-[acyl-carrier protein] → acyl carrier protein + Acetoacetyl-ACP + CO2  (cytoplasm)
   Genes: Intestinimonas_butyriciproducens_SRB_521_5_I__.RAST.CDS.977 and Intestinimonas_butyriciproducens_SRB_521_5_I__.RAST.CDS.973
   MetaNetX MNXR83172

106. 3-oxoacyl-[acyl-carrier-protein] reductase (n-C4:0), EC 1.1.1.100
   Acetoacetyl-ACP + H+ + NADPH ⇌ (3R)-3-Hydroxyacyl-[acyl-carrier protein] + NADP+  (cytoplasm)
   Genes: Intestinimonas_butyriciproducens_SRB_521_5_I__.RAST.CDS.1002 or Intestinimonas_butyriciproducens_SRB_521_5_I__.RAST.CDS.2576 or Intestinimonas_butyriciproducens_SRB_521_5_I__.RAST.CDS.375 or Intestinimonas_butyriciproducens_SRB_521_5_I__.RAST.CDS.1961 or Intestinimonas_butyriciproducens_SRB_521_5_I__.RAST.CDS.976 or Intestinimonas_butyriciproducens_SRB_521_5_I__.RAST.CDS.200
   MetaNetX MNXR74285